Pathway: Glycolysis / Gluconeogenesis - Halogeometricum borinquense
KEGG pathway hbo00010
Organism: Halogeometricum borinquense (Prokaryotes > Archaea > Methanobacteriota > Halogeometricum)
Derived from the reference map by orthology, which does not show that the pathway is active here.
Class: Metabolism > Carbohydrate metabolism

Glycolysis, core module involving three-carbon compounds (module M00002, complete in this genome)
(1) Glycerone phosphate <=> D-Glyceraldehyde 3-phosphate. D-Glyceraldehyde 3-phosphate <=> Glycerone phosphate (R01015, EC 5.3.1.1). Catalysed by triosephosphate isomerase (TIM): Hbor_19250.
(2) D-Glyceraldehyde 3-phosphate <=> 3-Phospho-D-glyceroyl phosphate. D-Glyceraldehyde 3-phosphate + Orthophosphate + NAD+ <=> 3-Phospho-D-glyceroyl phosphate + NADH + H+ (R01061, EC 1.2.1.12, 1.2.1.59). Catalysed by glyceraldehyde 3-phosphate dehydrogenase (phosphorylating): Hbor_27020; glyceraldehyde-3-phosphate dehydrogenase (NAD(P)+) (phosphorylating): Hbor_26990. Alternatively: D-Glyceraldehyde 3-phosphate + Orthophosphate + NADP+ <=> 3-Phospho-D-glyceroyl phosphate + NADPH + H+ (R01063, EC 1.2.1.59). Catalysed by glyceraldehyde-3-phosphate dehydrogenase (NAD(P)+) (phosphorylating): Hbor_26990.
(3) 3-Phospho-D-glyceroyl phosphate <=> 3-Phospho-D-glycerate. ATP + 3-Phospho-D-glycerate <=> ADP + 3-Phospho-D-glyceroyl phosphate (R01512, EC 2.7.2.3). Catalysed by phosphoglycerate kinase: Hbor_27010.
(4) 3-Phospho-D-glycerate <=> 2-Phospho-D-glycerate. 2-Phospho-D-glycerate <=> 3-Phospho-D-glycerate (R01518, EC 5.4.2.12). Catalysed by 2,3-bisphosphoglycerate-independent phosphoglycerate mutase: Hbor_08990.
(5) 2-Phospho-D-glycerate <=> Phosphoenolpyruvate. 2-Phospho-D-glycerate <=> Phosphoenolpyruvate + H2O (R00658, EC 4.2.1.11). Catalysed by enolase 1/2/3: Hbor_12470.
(6) Phosphoenolpyruvate => Pyruvate. ATP + Pyruvate <=> ADP + Phosphoenolpyruvate (R00200, EC 2.7.1.40). Catalysed by pyruvate kinase: Hbor_24110.

Pyruvate oxidation, pyruvate => acetyl-CoA (module M00307, complete in this genome)
(1) Pyruvate + Thiamin diphosphate => 2-(alpha-Hydroxyethyl)thiamine diphosphate. Pyruvate + Thiamin diphosphate <=> 2-(alpha-Hydroxyethyl)thiamine diphosphate + CO2 (R00014, EC 1.2.4.1). Catalysed by pyruvate dehydrogenase E1 component subunit alpha: Hbor_02970, Hbor_06460, Hbor_35260; pyruvate dehydrogenase E1 component subunit beta: Hbor_02960, Hbor_35250.
(2) 2-(alpha-Hydroxyethyl)thiamine diphosphate + Enzyme N6-(lipoyl)lysine <=> [Dihydrolipoyllysine-residue acetyltransferase] S-acetyldihydrolipoyllysine + Thiamin diphosphate (R03270, EC 1.2.4.1). Catalysed by pyruvate dehydrogenase E1 component subunit alpha: Hbor_02970, Hbor_06460, Hbor_35260; pyruvate dehydrogenase E1 component subunit beta: Hbor_02960, Hbor_35250.
(3) [Dihydrolipoyllysine-residue acetyltransferase] S-acetyldihydrolipoyllysine <=> Acetyl-CoA + Enzyme N6-(dihydrolipoyl)lysine. Acetyl-CoA + Enzyme N6-(dihydrolipoyl)lysine <=> CoA + [Dihydrolipoyllysine-residue acetyltransferase] S-acetyldihydrolipoyllysine (R02569, EC 2.3.1.12). Catalysed by pyruvate dehydrogenase E2 component (dihydrolipoyllysine-residue acetyltransferase): Hbor_02950.
  Alternative to steps 1-3: Pyruvate => Acetyl-CoA. Pyruvate + CoA + NAD+ <=> Acetyl-CoA + CO2 + NADH + H+ (R00209, EC 1.2.1.104). Catalysed by pyruvate dehydrogenase E1 component subunit alpha: Hbor_02970, Hbor_06460, Hbor_35260; pyruvate dehydrogenase E1 component subunit beta: Hbor_02960, Hbor_35250; dihydrolipoyl dehydrogenase: Hbor_02940, Hbor_39890; pyruvate dehydrogenase E2 component (dihydrolipoyllysine-residue acetyltransferase): Hbor_02950. Alternatively: 2 Reduced ferredoxin + Acetyl-CoA + CO2 + 2 H+ <=> 2 Oxidized ferredoxin + Pyruvate + CoA (R01196, EC 1.2.7.1, 1.2.7.11). Catalysed by pyruvate ferredoxin oxidoreductase alpha subunit: Hbor_19200; pyruvate ferredoxin oxidoreductase beta subunit: Hbor_19210; 2-oxoglutarate/2-oxoacid ferredoxin oxidoreductase subunit alpha: Hbor_23330; 2-oxoglutarate/2-oxoacid ferredoxin oxidoreductase subunit beta: Hbor_23340.
(4) Enzyme N6-(dihydrolipoyl)lysine <=> Enzyme N6-(lipoyl)lysine. Enzyme N6-(dihydrolipoyl)lysine + NAD+ <=> Enzyme N6-(lipoyl)lysine + NADH + H+ (R07618, EC 1.8.1.4). Catalysed by dihydrolipoyl dehydrogenase: Hbor_02940, Hbor_39890.

Glycolysis (Embden-Meyerhof pathway), glucose => pyruvate (module M00001, partly present)
(1) alpha-D-Glucose => alpha-D-Glucose 6-phosphate. ATP + alpha-D-Glucose <=> ADP + alpha-D-Glucose 6-phosphate (R01786, EC 2.7.1.2). Catalysed by glucokinase: Hbor_27880.
(2) alpha-D-Glucose 6-phosphate <=> D-Fructose 6-phosphate (R13199, EC 5.3.1.9). Catalysed by glucose-6-phosphate isomerase: Hbor_05630.
(3) D-Fructose 6-phosphate => D-Fructose 1,6-bisphosphate. Reaction R00756 or R05805. No gene is listed for this step.
(4) D-Fructose 1,6-bisphosphate <=> Glycerone phosphate + D-Glyceraldehyde 3-phosphate (R01068, EC 4.1.2.13). Catalysed by fructose-bisphosphate aldolase, class II: Hbor_17380; fructose-bisphosphate aldolase / 2-amino-3,7-dideoxy-D-threo-hept-6-ulosonate synthase: Hbor_24270.
(5) Glycerone phosphate <=> D-Glyceraldehyde 3-phosphate. Reaction R01015 (Hbor_19250), as in step 1 of module M00002.
(6) D-Glyceraldehyde 3-phosphate <=> 3-Phospho-D-glyceroyl phosphate. Reaction R01061 (Hbor_27020, Hbor_26990), as in step 2 of module M00002. Alternatively: Reaction R01063 (Hbor_26990), as in step 2 of module M00002.
(7) 3-Phospho-D-glyceroyl phosphate <=> 3-Phospho-D-glycerate. Reaction R01512 (Hbor_27010), as in step 3 of module M00002.
(8) 3-Phospho-D-glycerate <=> 2-Phospho-D-glycerate. Reaction R01518 (Hbor_08990), as in step 4 of module M00002.
(9) 2-Phospho-D-glycerate <=> Phosphoenolpyruvate. Reaction R00658 (Hbor_12470), as in step 5 of module M00002.
(10) Phosphoenolpyruvate => Pyruvate. Reaction R00200 (Hbor_24110), as in step 6 of module M00002.

Further reactions
  D-Fructose 1,6-bisphosphate => D-Fructose 6-phosphate. D-Fructose 1,6-bisphosphate + H2O <=> D-Fructose 6-phosphate + Orthophosphate (R00762, EC 3.1.3.11). Catalysed by fructose-1,6-bisphosphatase I: Hbor_17930.
  beta-D-Glucose => beta-D-Glucose 6-phosphate. ATP + beta-D-Glucose <=> ADP + beta-D-Glucose 6-phosphate (R01600, EC 2.7.1.2). Catalysed by glucokinase: Hbor_27880.
  alpha-D-Glucose 6-phosphate <=> beta-D-Glucose 6-phosphate (R02739, EC 5.3.1.9). Catalysed by glucose-6-phosphate isomerase: Hbor_05630.
  alpha-D-Glucose 6-phosphate <=> beta-D-Fructose 6-phosphate (R02740, EC 5.3.1.9). Catalysed by glucose-6-phosphate isomerase: Hbor_05630.
  Pyruvate <=> Phosphoenolpyruvate. ATP + Pyruvate + H2O <=> AMP + Phosphoenolpyruvate + Orthophosphate (R00199, EC 2.7.9.2). Catalysed by pyruvate, water dikinase: Hbor_24040.
  Acetyl-CoA => Acetate. ATP + Acetate + CoA <=> ADP + Acetyl-CoA + Orthophosphate (R00229, EC 6.2.1.13). Catalysed by acetate---CoA ligase (ADP-forming): Hbor_21270.
  Acetate => Acetyl-CoA. ATP + Acetate + CoA <=> AMP + Diphosphate + Acetyl-CoA (R00235, EC 6.2.1.1). Catalysed by acetyl-CoA synthetase: Hbor_16380, Hbor_19950, Hbor_23260, Hbor_32150, Hbor_39550, Hbor_39570.
  Acetaldehyde <=> Acetate. Acetaldehyde + NAD+ + H2O <=> Acetate + NADH + H+ (R00710, EC 1.2.1.3). Catalysed by aldehyde dehydrogenase (NAD+): Hbor_20540, Hbor_35500, Hbor_36330, Hbor_38310.
  Ethanol <=> Acetaldehyde. Ethanol + NAD+ <=> Acetaldehyde + NADH + H+ (R00754, EC 1.1.1.1). Catalysed by alcohol dehydrogenase, propanol-preferring: Hbor_35490, Hbor_37240.
  D-Glucose 1-phosphate <=> alpha-D-Glucose 6-phosphate (R00959, EC 5.4.2.2). Catalysed by phosphomannomutase / phosphoglucomutase: Hbor_02570.

Modules complete in this genome
  Glycolysis, core module involving three-carbon compounds (M00002)
  Pyruvate oxidation, pyruvate => acetyl-CoA (M00307)
